Organism: Desulfobaculum xiamenense. Proteins placed by automatic annotation (unreviewed entries).

Member: trehalose-phosphatase (EC 3.1.3.12). Genes: GGQ74_000529 (A0A846QQD4)
  alpha,alpha-trehalose 6-phosphate + H2O = alpha,alpha-trehalose + phosphate [RHEA:23420]

Pathway: trehalose biosynthesis (glycan biosynthesis) in Desulfobaculum xiamenense.
